Organism: Rheinheimera mangrovi LHK132, genome GCF_003990335.1 (Gammaproteobacteria); 7 of 7 orthologous groups of one pathway present.

- NqrA, Na+-transporting NADH:ubiquinone oxidoreductase, subunit NqrA (COG1726; EC 7.2.1.1): EK374_RS04160 (WP_127020406.1, 444 aa)
  a ubiquinone + n Na(+)(in) + NADH + H(+) = a ubiquinol + n Na(+)(out) + NAD(+)
- NqrB, Na+-transporting NADH:ubiquinone oxidoreductase, subunit NqrB (COG1805; EC 7.2.1.1): EK374_RS04165 (WP_127020408.1, 401 aa)
  a ubiquinone + n Na(+)(in) + NADH + H(+) = a ubiquinol + n Na(+)(out) + NAD(+)
- NqrC, Na+-transporting NADH:ubiquinone oxidoreductase, subunit NqrC (COG2869; EC 7.2.1.1): EK374_RS04170 (WP_127020410.1, 262 aa)
  a ubiquinone + n Na(+)(in) + NADH + H(+) = a ubiquinol + n Na(+)(out) + NAD(+)
- NqrD, Na+-transporting NADH:ubiquinone oxidoreductase, subunit NqrD (COG1347; EC 7.2.1.1): EK374_RS04175 (WP_127020412.1, 209 aa)
  a ubiquinone + n Na(+)(in) + NADH + H(+) = a ubiquinol + n Na(+)(out) + NAD(+)
- NqrE, Na+-transporting NADH:ubiquinone oxidoreductase, subunit NqrE (COG2209; EC 7.2.1.1): EK374_RS04180 (WP_127020414.1, 202 aa)
  a ubiquinone + n Na(+)(in) + NADH + H(+) = a ubiquinol + n Na(+)(out) + NAD(+)
- NqrF, Na+-transporting NADH:ubiquinone oxidoreductase, subunit NqrF (COG2871; EC 7.2.1.1): EK374_RS04185 (WP_127020416.1, 408 aa)
  a ubiquinone + n Na(+)(in) + NADH + H(+) = a ubiquinol + n Na(+)(out) + NAD(+)
- NqrM, Na+-NQR maturation protein NqrM (COG2991): EK374_RS04190 (WP_053425695.1, 70 aa)

Pathway or system: Na+-translocating NADH dehydrogenase.
